Alpha-ribazole biosynthesis in Bartonella fuyuanensis

Class: Nucleoside biosynthesis. Proteins placed by automatic annotation (unreviewed entries).

Sub-pathway: alpha-ribazole from 5,6-dimethylbenzimidazole
Step 1 of 2: nicotinate-nucleotide--dimethylbenzimidazole phosphoribosyltransferase (EC 2.4.2.21). Genes: GGR08_000620 (A0A840DXC6)
  5,6-dimethylbenzimidazole + nicotinate beta-D-ribonucleotide = alpha-ribazole 5'-phosphate + nicotinate + H(+) [RHEA:11196]
